A KEGG organism pathway
Organism: Pieris brassicae (large cabbage white) (Eukaryotes > Animals > Insects > Lepidoptera)
Derived from the reference map by orthology, which does not show that the pathway is active here.

Reaction sequence 1
1) [Protein]-L-serine => (Xyl)1 (Ser)1. UDP-D-xylose + [Protein]-L-serine <=> UDP + G00154 (R05925, EC 2.4.2.26). Catalysed by protein xylosyltransferase: oxt (123707955).
2) (Xyl)1 (Ser)1 => (Gal)1 (Xyl)1 (Ser)1. UDP-D-galactose + G00154 <=> UDP + G00155 (R05926, EC 2.4.1.133). Catalysed by xylosylprotein 4-beta-galactosyltransferase: 123707534.
3) (Gal)1 (Xyl)1 (Ser)1 => (Gal)2 (Xyl)1 (Ser)1. UDP-D-galactose + G00155 <=> UDP + G00156 (R05927, EC 2.4.1.134). Catalysed by galactosylxylosylprotein 3-beta-galactosyltransferase: beta3GalTII (123717655).
4) (Gal)2 (Xyl)1 (Ser)1 => (Gal)2 (GlcA)1 (Xyl)1 (Ser)1. UDP-D-glucuronate + G00156 <=> UDP + G00157 (R05928, EC 2.4.1.135). Catalysed by galactosylgalactosylxylosylprotein 3-beta-glucuronosyltransferase 3: GlcAT-I (123715315).

Reaction sequence 2 (genes listed for only part of it)
1) (Gal)2 (GlcA)1 (Xyl)1 (Ser)1 => (Gal)2 (GalNAc)1 (GlcA)1 (Xyl)1 (Ser)1. Reaction R05929. No gene is listed for this step.
2) (Gal)2 (GalNAc)1 (GlcA)1 (Xyl)1 (Ser)1 => (Gal)2 (GalNAc)1 (GlcA)2 (Xyl)1 (Ser)1. UDP-D-glucuronate + G00158 <=> UDP + G00159 (R05931, EC 2.4.1.226). Catalysed by chondroitin sulfate synthase: Chsy (123707192).
3) (Gal)2 (GalNAc)1 (GlcA)2 (Xyl)1 (Ser)1 => (Gal)2 (GalNAc)2 (GlcA)2 (Xyl)1 (Ser)1. UDP-N-acetyl-D-galactosamine + G00159 <=> UDP + G00160 (R05932, EC 2.4.1.175). Catalysed by chondroitin sulfate synthase: Chsy.

Other genes on the map
  123706837: carbohydrate sulfotransferase 11 [K01017; EC 2.8.2.5]

This pathway is Glycosaminoglycan biosynthesis - chondroitin sulfate / dermatan sulfate - Pieris brassicae (large cabbage white).
KEGG pathway pbx00532
Class: Metabolism > Glycan biosynthesis and metabolism

Modules complete in this genome
  Glycosaminoglycan biosynthesis, linkage tetrasaccharide (M00057)
